Organism: Malus domestica
Source: MapMan bin assignment (PLAZA 5.0)

Genes assigned to this bin (1):
- MD15G1134700

MapMan bin: Cell cycle organisation > mitosis and meiosis > meiotic recombination > meiotic crossover > RTR Holliday junction dissolution complex > topoisomerase component TOP3-alpha
Identifier: 13.3.5.5.3.2
Parent bin: Cell cycle organisation > mitosis and meiosis > meiotic recombination > meiotic crossover > RTR Holliday junction dissolution complex
